3-deoxy-D-manno-octulosonate biosynthesis in Gibbsiella quercinecans

Class: Carbohydrate biosynthesis. Proteins placed by automatic annotation (unreviewed entries).

Sub-pathway: 3-deoxy-D-manno-octulosonate from D-ribulose 5-phosphate
Step 2 of 3: 3-deoxy-8-phosphooctulonate synthase (EC 2.5.1.55). Genes: kdsA (AWC35_00630, A0A250AW89)
  D-arabinose 5-phosphate + phosphoenolpyruvate + H2O = 3-deoxy-alpha-D-manno-2-octulosonate-8-phosphate + phosphate [RHEA:14053]
Step 3 of 3: 3-deoxy-manno-octulosonate-8-phosphatase (EC 3.1.3.45). Genes: AWC35_14750 (A0A250B2U6)
  3-deoxy-alpha-D-manno-2-octulosonate-8-phosphate + H2O = 3-deoxy-alpha-D-manno-oct-2-ulosonate + phosphate [RHEA:11500]
